AGORA2 Coprococcus catus ERR2221258: Tyrosine metabolism
Organism: Coprococcus catus ERR2221258
3 reactions and 6 genes.

1. prephenate dehydrogenase (PPND), EC 1.3.1.12
   NAD+ + Prephenate => 3-(4-hydroxyphenyl)pyruvate + CO2 + NADH  (cytosol)
   Genes: ERR2221258.contigs.RAST.CDS.1614
   MetaNetX MNXR4402

2. Tyrosine Transaminase (TYRTA), EC 2.6.1.1, 2.6.1.5, 2.6.1.57, 2.6.1.9
   2-Oxoglutarate + L-tyrosine <=> 3-(4-hydroxyphenyl)pyruvate + L-glutamate  (cytosol)
   Genes: (ERR2221258.contigs.RAST.CDS.1878 or ERR2221258.contigs.RAST.CDS.2653 or ERR2221258.contigs.RAST.CDS.504 or ERR2221258.contigs.RAST.CDS.2288) or ERR2221258.contigs.RAST.CDS.2288 or (unknown gene and ERR2221258.contigs.RAST.CDS.2287)
   KEGG R00734; MetaNetX MNXR105000

3. PrephenateNADP+ oxidoreductase(decarboxylating) (PPND2), EC 1.3.1.13
   NADP+ + Prephenate => 3-(4-hydroxyphenyl)pyruvate + CO2 + NADPH  (cytosol)
   Genes: ERR2221258.contigs.RAST.CDS.1614
   MetaNetX MNXR4403